L-kynurenine degradation in Pedobacter psychroterrae

Class: Amino-acid degradation. Proteins placed by automatic annotation (unreviewed entries).

Sub-pathway: L-alanine and anthranilate from L-kynurenine
Step 1 of 1: kynureninase (EC 3.7.1.3). Genes: kynU (EZ437_13460, A0A4R0NNA5)
  3-hydroxy-L-kynurenine + H2O = 3-hydroxyanthranilate + L-alanine + H(+) [RHEA:25143]
  L-kynurenine + H2O = anthranilate + L-alanine + H(+) [RHEA:16813]
